Organism: Mahella australiensis 50-1 BON. Proteins placed by automatic annotation (unreviewed entries).

Member: pyridoxal 5'-phosphate synthase (glutamine hydrolyzing) (EC 4.3.3.6). Genes: pdxS (Mahau_2251, F3ZVM8)
  aldehydo-D-ribose 5-phosphate + D-glyceraldehyde 3-phosphate + L-glutamine = pyridoxal 5'-phosphate + L-glutamate + phosphate + 3 H2O + H(+) [RHEA:31507]
Member: pyridoxal 5'-phosphate synthase (glutamine hydrolyzing) (EC 4.3.3.6); glutaminase (EC 3.5.1.2). Genes: pdxT (Mahau_2252, F3ZVM9)
  aldehydo-D-ribose 5-phosphate + D-glyceraldehyde 3-phosphate + L-glutamine = pyridoxal 5'-phosphate + L-glutamate + phosphate + 3 H2O + H(+) [RHEA:31507]
  L-glutamine + H2O = L-glutamate + NH4(+) [RHEA:15889]

Pathway: pyridoxal 5'-phosphate biosynthesis (cofactor biosynthesis) in Mahella australiensis 50-1 BON.
